One subsystem of Gut microbiome atlas model msp_0604, a genome-scale metabolic model of Dorea sp. CAG:105 (metagenomic species pangenome msp_0604): 4 reactions.
The model file names no subsystems; reactions are grouped by the subsystem or pathway that their identifiers have in BiGG, VMH, KEGG or MetaCyc, so a group may be only a fragment of its pathway.

1. Butanoyl-CoA:oxygen 2-oxidoreductase, EC 1.3.3.6, 1.3.99.2, 1.3.99.3, 1.3.99.-
   Crotonyl-CoA + FADH2 -> FAD + Butyryl-CoA  (cytosol)

2. Hexanoyl-CoA:(acceptor) 2,3-oxidoreductase, EC 1.3.3.6, 1.3.99.2, 1.3.99.3, 1.3.99.13, 1.3.99.-
   FADH2 + (2E)-Hexenoyl-CoA -> FAD + Hexanoyl-CoA  (cytosol)

3. primary_alcohol:NAD+ oxidoreductase, EC 1.1.1.1, 1.1.1.71
   NADH + H+ + RCHO -> NAD + 1-Alcohol  (cytosol)

4. Rubredoxin:NAD+ oxidoreductase, EC 1.18.1.1, 1.18.1.4
   NAD + Reduced rubredoxin <-> NADH + H+ + Oxidized rubredoxin  (cytosol)

Subsystem: Fatty Acid Degradation